# Citrate cycle (TCA cycle) - Streptomyces cavourensis
KEGG pathway scav00020
Organism: Streptomyces cavourensis (Prokaryotes > Bacteria > Actinomycetota > Streptomyces)
Genes are placed on KEGG's reference pathway by orthology. The organism may not use every step.
Class: Metabolism > Carbohydrate metabolism

The citrate cycle (TCA cycle, Krebs cycle) is an important aerobic pathway for the final steps of the oxidation of carbohydrates and fatty acids. The cycle starts with acetyl-CoA, the activated form of acetate, derived from glycolysis and pyruvate oxidation for carbohydrates and from beta oxidation of fatty acids. The two-carbon acetyl group in acetyl-CoA is transferred to the four-carbon compound of oxaloacetate to form the six-carbon compound of citrate. In a series of reactions two carbons in citrate are oxidized to CO2 and the reaction pathway supplies NADH for use in the oxidative phosphorylation and other metabolic processes. The pathway also supplies important precursor metabolites including 2-oxoglutarate. At the end of the cycle the remaining four-carbon part is transformed back to oxaloacetate. According to the genome sequence data, many organisms seem to lack genes for the full cycle, but contain genes for specific segments.

## Citrate cycle (TCA cycle, Krebs cycle) (module M00009, complete in this genome)
1) Acetyl-CoA + Oxaloacetate <=> Citrate. Citrate + CoA <=> Acetyl-CoA + H2O + Oxaloacetate (R00351, EC 2.3.3.1, 2.3.3.5). Catalysed by citrate synthase: CVT27_10105, CVT27_14200, CVT27_19600, CVT27_26445, CVT27_26450, CVT27_30535.
2) Citrate <=> Isocitrate. Citrate <=> cis-Aconitate + H2O (R01325, EC 4.2.1.3). Catalysed by aconitate hydratase: acnA (CVT27_14205), acnA (CVT27_27265). Then: Isocitrate <=> cis-Aconitate + H2O (R01900, EC 4.2.1.3). Catalysed by aconitate hydratase: acnA. Alternatively: Citrate <=> Isocitrate (R01324, EC 4.2.1.3). Catalysed by aconitate hydratase: acnA.
3) Isocitrate => 2-Oxoglutarate. Isocitrate + NADP+ <=> Oxalosuccinate + NADPH + H+ (R01899, EC 1.1.1.42). Catalysed by isocitrate dehydrogenase: CVT27_28700. Then: Oxalosuccinate <=> 2-Oxoglutarate + CO2 (R00268, EC 1.1.1.42). Catalysed by isocitrate dehydrogenase: CVT27_28700. Alternatively: Isocitrate + NADP+ <=> 2-Oxoglutarate + CO2 + NADPH + H+ (R00267, EC 1.1.1.42). Catalysed by isocitrate dehydrogenase: CVT27_28700.
4) 2-Oxoglutarate + Enzyme N6-(lipoyl)lysine => [Dihydrolipoyllysine-residue succinyltransferase] S-succinyldihydrolipoyllysine. 2-Oxoglutarate + Thiamin diphosphate <=> 3-Carboxy-1-hydroxypropyl-ThPP + CO2 (R00621, EC 1.2.4.2). Catalysed by multifunctional 2-oxoglutarate metabolism enzyme: kgd (CVT27_23620). Then: 3-Carboxy-1-hydroxypropyl-ThPP + Enzyme N6-(lipoyl)lysine <=> [Dihydrolipoyllysine-residue succinyltransferase] S-succinyldihydrolipoyllysine + Thiamin diphosphate (R03316, EC 1.2.4.2). Catalysed by multifunctional 2-oxoglutarate metabolism enzyme: kgd. Alternatively: 2-Oxoglutarate + Enzyme N6-(lipoyl)lysine <=> [Dihydrolipoyllysine-residue succinyltransferase] S-succinyldihydrolipoyllysine + CO2 (R01700, EC 1.2.4.2). Catalysed by multifunctional 2-oxoglutarate metabolism enzyme: kgd.
5) [Dihydrolipoyllysine-residue succinyltransferase] S-succinyldihydrolipoyllysine <=> Succinyl-CoA + Enzyme N6-(dihydrolipoyl)lysine. Succinyl-CoA + Enzyme N6-(dihydrolipoyl)lysine <=> CoA + [Dihydrolipoyllysine-residue succinyltransferase] S-succinyldihydrolipoyllysine (R02570, EC 2.3.1.61). Catalysed by multifunctional 2-oxoglutarate metabolism enzyme: kgd.
6) Enzyme N6-(dihydrolipoyl)lysine <=> Enzyme N6-(lipoyl)lysine. Enzyme N6-(dihydrolipoyl)lysine + NAD+ <=> Enzyme N6-(lipoyl)lysine + NADH + H+ (R07618, EC 1.8.1.4). Catalysed by dihydrolipoyl dehydrogenase: lpdA (CVT27_07570).
- Alternative to steps 4-5: 2-Oxoglutarate <=> Succinyl-CoA. 2 Reduced ferredoxin + Succinyl-CoA + CO2 + 2 H+ <=> 2 Oxidized ferredoxin + 2-Oxoglutarate + CoA (R01197, EC 1.2.7.11, 1.2.7.3). Catalysed by 2-oxoglutarate/2-oxoacid ferredoxin oxidoreductase subunit alpha: CVT27_20370; 2-oxoglutarate/2-oxoacid ferredoxin oxidoreductase subunit beta: CVT27_20365.
7) Succinyl-CoA <=> Succinate. ATP + Succinate + CoA <=> ADP + Orthophosphate + Succinyl-CoA (R00405, EC 6.2.1.5). Catalysed by succinyl-CoA synthetase alpha subunit: CVT27_21300; succinyl-CoA synthetase beta subunit: CVT27_21295.
8) Succinate <=> Fumarate. Quinone + Succinate <=> Hydroquinone + Fumarate (R02164, EC 1.3.5.1). Catalysed by succinate dehydrogenase flavoprotein subunit: CVT27_21455, sdhA (CVT27_31160); succinate dehydrogenase iron-sulfur subunit: CVT27_21450, CVT27_31165; succinate dehydrogenase cytochrome b subunit: sdhC (CVT27_21465), CVT27_31155; succinate dehydrogenase membrane anchor subunit: CVT27_21460.
9) Fumarate <=> (S)-Malate. (S)-Malate <=> Fumarate + H2O (R01082, EC 4.2.1.2). Catalysed by fumarate hydratase, class I: CVT27_22360; fumarate hydratase, class II: aspA (CVT27_22345).
10) (S)-Malate <=> Oxaloacetate. (S)-Malate + NAD+ <=> Oxaloacetate + NADH + H+ (R00342, EC 1.1.1.37). Catalysed by malate dehydrogenase: CVT27_21355.

## Pyruvate oxidation, pyruvate => acetyl-CoA (module M00307, complete in this genome)
1) Pyruvate + Thiamin diphosphate => 2-(alpha-Hydroxyethyl)thiamine diphosphate. Pyruvate + Thiamin diphosphate <=> 2-(alpha-Hydroxyethyl)thiamine diphosphate + CO2 (R00014, EC 1.2.4.1). Catalysed by pyruvate dehydrogenase E1 component: aceE (CVT27_07585), aceE (CVT27_08605).
2) 2-(alpha-Hydroxyethyl)thiamine diphosphate + Enzyme N6-(lipoyl)lysine <=> [Dihydrolipoyllysine-residue acetyltransferase] S-acetyldihydrolipoyllysine + Thiamin diphosphate (R03270, EC 1.2.4.1). Catalysed by pyruvate dehydrogenase E1 component: aceE.
3) [Dihydrolipoyllysine-residue acetyltransferase] S-acetyldihydrolipoyllysine <=> Acetyl-CoA + Enzyme N6-(dihydrolipoyl)lysine. Acetyl-CoA + Enzyme N6-(dihydrolipoyl)lysine <=> CoA + [Dihydrolipoyllysine-residue acetyltransferase] S-acetyldihydrolipoyllysine (R02569, EC 2.3.1.12). Catalysed by pyruvate dehydrogenase E2 component (dihydrolipoyllysine-residue acetyltransferase): sucB (CVT27_07575).
- Alternative to steps 1-3: Pyruvate => Acetyl-CoA. Pyruvate + CoA + NAD+ <=> Acetyl-CoA + CO2 + NADH + H+ (R00209, EC 1.2.1.104). Catalysed by pyruvate dehydrogenase E1 component: aceE; dihydrolipoyl dehydrogenase: lpdA; pyruvate dehydrogenase E2 component (dihydrolipoyllysine-residue acetyltransferase): sucB. Alternatively: 2 Reduced ferredoxin + Acetyl-CoA + CO2 + 2 H+ <=> 2 Oxidized ferredoxin + Pyruvate + CoA (R01196, EC 1.2.7.11). Catalysed by 2-oxoglutarate/2-oxoacid ferredoxin oxidoreductase subunit alpha: CVT27_20370; 2-oxoglutarate/2-oxoacid ferredoxin oxidoreductase subunit beta: CVT27_20365.
4) Enzyme N6-(dihydrolipoyl)lysine <=> Enzyme N6-(lipoyl)lysine. Reaction R07618 (lpdA), as in step 6 of module M00009.

## Further reactions
- Oxaloacetate => Phosphoenolpyruvate. GTP + Oxaloacetate <=> GDP + Phosphoenolpyruvate + CO2 (R00431, EC 4.1.1.32). Catalysed by phosphoenolpyruvate carboxykinase (GTP): CVT27_22015.
- Oxaloacetate => Phosphoenolpyruvate. ITP + Oxaloacetate <=> IDP + Phosphoenolpyruvate + CO2 (R00726, EC 4.1.1.32). Catalysed by phosphoenolpyruvate carboxykinase (GTP): CVT27_22015.

## Compounds on the reference map, across all species
Pyruvate; Acetyl-CoA; 2-Oxoglutarate; Oxaloacetate; Succinate; Thiamin diphosphate; Phosphoenolpyruvate; Succinyl-CoA; Fumarate; (S)-Malate; Citrate; Isocitrate; cis-Aconitate; 2-(alpha-Hydroxyethyl)thiamine diphosphate; Oxalosuccinate; 3-Carboxy-1-hydroxypropyl-ThPP; Enzyme N6-(lipoyl)lysine; Enzyme N6-(dihydrolipoyl)lysine; [Dihydrolipoyllysine-residue succinyltransferase] S-succinyldihydrolipoyllysine; [Dihydrolipoyllysine-residue acetyltransferase] S-acetyldihydrolipoyllysine

## Modules complete in this genome
- Citrate cycle, first carbon oxidation, oxaloacetate => 2-oxoglutarate (M00010)
- Citrate cycle, second carbon oxidation, 2-oxoglutarate => oxaloacetate (M00011)
- Gluconeogenesis, oxaloacetate => fructose-6P (M00003)
- Citrate cycle (TCA cycle, Krebs cycle) (M00009)
- Pyruvate oxidation, pyruvate => acetyl-CoA (M00307)
- Methylcitrate cycle (M00982)

## Related pathways
- Glycolysis / Gluconeogenesis; Ascorbate and aldarate metabolism; Fatty acid biosynthesis; Fatty acid degradation; Oxidative phosphorylation; Arginine biosynthesis; Alanine, aspartate and glutamate metabolism; Valine, leucine and isoleucine degradation; Tyrosine metabolism; D-Amino acid metabolism; Glyoxylate and dicarboxylate metabolism
